FoF1-type ATP synthase in Roseiflexus RS-1

Genome GCF_000016665.1 (Chloroflexota); 8 of 12 orthologous groups present.

- AtpA, FoF1-type ATP synthase, alpha subunit (COG0056; EC 7.1.2.2): ROSERS_RS02625 (WP_011955295.1, 527 aa)
  ATP + H2O + 4 H(+)(in) = ADP + phosphate + 5 H(+)(out)
- AtpD, FoF1-type ATP synthase, beta subunit (COG0055; EC 7.1.2.2): ROSERS_RS02615 (WP_011955293.1, 471 aa)
  ATP + H2O + 4 H(+)(in) = ADP + phosphate + 5 H(+)(out)
- AtpG, FoF1-type ATP synthase, gamma subunit (COG0224; EC 7.1.2.2): ROSERS_RS02620 (WP_011955294.1, 290 aa)
  ATP + H2O + 4 H(+)(in) = ADP + phosphate + 5 H(+)(out)
- AtpH, FoF1-type ATP synthase, delta subunit (COG0712; EC 7.1.2.2): ROSERS_RS02630 (WP_011955296.1, 158 aa)
  ATP + H2O + 4 H(+)(in) = ADP + phosphate + 5 H(+)(out)
- AtpC, FoF1-type ATP synthase, epsilon subunit (COG0355; EC 7.1.2.2): ROSERS_RS02610 (WP_011955292.1, 139 aa)
  ATP + H2O + 4 H(+)(in) = ADP + phosphate + 5 H(+)(out)
- AtpB, FoF1-type ATP synthase, membrane subunit a (COG0356; EC 7.1.2.2): ROSERS_RS02645 (WP_011955299.1, 324 aa)
  ATP + H2O + 4 H(+)(in) = ADP + phosphate + 5 H(+)(out)
- AtpF, FoF1-type ATP synthase, membrane subunit b or b' (COG0711; EC 7.1.2.2): ROSERS_RS02635 (WP_011955297.1, 163 aa)
  ATP + H2O + 4 H(+)(in) = ADP + phosphate + 5 H(+)(out)
- AtpE, FoF1-type ATP synthase, membrane subunit c/Archaeal/vacuolar-type H+-ATPase, subunit K (COG0636; EC 7.1.2.2): ROSERS_RS02640 (WP_011955298.1, 77 aa)
  ATP + H2O + 4 H(+)(in) = ADP + phosphate + 5 H(+)(out)
Not found in this genome: AtpI (COG3312), AtpZ (COG5336), Atp1 (COG5756), AtpR (COG5757)
